# Photosynthesis > photophosphorylation > photosystem II > assembly > assembly factor (PsbN)

Organism: Cucumis sativus
Source: MapMan bin assignment (MapMan store resource 536)

Genes assigned to this bin (1):
- yp_247628.1

Identifier: 1.1.1.3.19
Parent bin: Photosynthesis > photophosphorylation > photosystem II > assembly
